A KEGG organism pathway
Organism: Aspergillus clavatus (Eukaryotes > Fungi > Ascomycetes > Eurotiomycetes)
Derived from the reference map by orthology, which does not show that the pathway is active here.

[Reactions]
  O-1-Alk-1-enyl-2-acyl-sn-glycero-3-phosphoethanolamine => 1-(1-Alkenyl)-sn-glycero-3-phosphoethanolamine. O-1-Alk-1-enyl-2-acyl-sn-glycero-3-phosphoethanolamine + H2O <=> 1-(1-Alkenyl)-sn-glycero-3-phosphoethanolamine + Carboxylate (R07379, EC 3.1.1.4). Catalysed by TAG lipase / steryl ester hydrolase / phospholipase A2 / LPA acyltransferase: ACLA_047810; cytosolic phospholipase A2: ACLA_070870.
  O-1-Alk-1-enyl-2-acyl-sn-glycero-3-phosphoethanolamine => 1-Alkenyl-2-acylglycerol. O-1-Alk-1-enyl-2-acyl-sn-glycero-3-phosphoethanolamine + H2O <=> 1-Alkenyl-2-acylglycerol + Ethanolamine phosphate (R07381, EC 3.1.4.3). Catalysed by phospholipase C: ACLA_006590, ACLA_017970, ACLA_062870.
  O-1-Alk-1-enyl-2-acyl-sn-glycero-3-phosphoethanolamine <=> 1-Alkenyl-2-acylglycerol. O-1-Alk-1-enyl-2-acyl-sn-glycero-3-phosphoethanolamine + CMP <=> 1-Alkenyl-2-acylglycerol + CDP-ethanolamine (R07384, EC 2.7.8.1). Catalysed by ethanolaminephosphotransferase: ACLA_034610, ACLA_058340.
  O-1-Alk-1-enyl-2-acyl-sn-glycero-3-phosphoethanolamine => 2-Acyl-1-(1-alkenyl)-sn-glycero-3-phosphate. O-1-Alk-1-enyl-2-acyl-sn-glycero-3-phosphoethanolamine + H2O <=> 2-Acyl-1-(1-alkenyl)-sn-glycero-3-phosphate + Ethanolamine (R07385, EC 3.1.4.4). Catalysed by phospholipase D1/2: ACLA_007360, ACLA_033640, ACLA_075440.
  2-Acetyl-1-alkyl-sn-glycero-3-phosphocholine => 1-Organyl-2-lyso-sn-glycero-3-phosphocholine. 2-Acetyl-1-alkyl-sn-glycero-3-phosphocholine + H2O <=> 1-Organyl-2-lyso-sn-glycero-3-phosphocholine + Acetate (R04452, EC 3.1.1.47). Catalysed by platelet-activating factor acetylhydrolase IB subunit alpha: ACLA_086220, ACLA_091650.
  1-Organyl-2-lyso-sn-glycero-3-phosphocholine => 2-Acetyl-1-alkyl-sn-glycero-3-phosphocholine. Acetyl-CoA + 1-Organyl-2-lyso-sn-glycero-3-phosphocholine <=> CoA + 2-Acetyl-1-alkyl-sn-glycero-3-phosphocholine (R03437, EC 2.3.1.67). Catalysed by lysophospholipid acyltransferase: ACLA_095670.
  1-Radyl-2-acyl-sn-glycero-3-phosphocholine => 1-Organyl-2-lyso-sn-glycero-3-phosphocholine. 1-Radyl-2-acyl-sn-glycero-3-phosphocholine + H2O <=> 1-Organyl-2-lyso-sn-glycero-3-phosphocholine + Carboxylate (R07387, EC 3.1.1.4). Catalysed by TAG lipase / steryl ester hydrolase / phospholipase A2 / LPA acyltransferase: ACLA_047810; cytosolic phospholipase A2: ACLA_070870.
  1-Alkyl-2-acylglycerol => 1-Alkyl-2-acylglycerophosphoethanolamine. CDP-ethanolamine + 1-Alkyl-2-acylglycerol <=> CMP + 1-Alkyl-2-acylglycerophosphoethanolamine (R06364, EC 2.7.8.1). Catalysed by ethanolaminephosphotransferase: ACLA_034610, ACLA_058340.
  O-Alkylglycerone phosphate => 1-Alkyl-sn-glycero-3-phosphate. 1-Alkyl-sn-glycero-3-phosphate + NADP+ <=> O-Alkylglycerone phosphate + NADPH + H+ (R04360, EC 1.1.1.101). Catalysed by 1-acylglycerone phosphate reductase: ACLA_053830.

[Compounds on the reference map, across all species]
sn-Glycero-3-phosphocholine; Plasmenylcholine; sn-Glycero-3-phosphoethanolamine; 2-Acetyl-1-alkyl-sn-glycero-3-phosphate; 1-Alkyl-sn-glycerol; 1-Alkyl-2-acylglycerol; Acylglycerone phosphate; 1-Alkenyl-2-acylglycerol; O-Alkylglycerone phosphate; 1-Alkyl-2-acetyl-sn-glycerol; 1-Alkyl-sn-glycero-3-phosphate; 1-Organyl-2-lyso-sn-glycero-3-phosphocholine; 1-O-Alkyl-2-acetyl-3-acyl-sn-glycerol; 1-Alkyl-2-acylglycerophosphoethanolamine; 1-(1-Alkenyl)-sn-glycero-3-phosphocholine; 2-Acetyl-1-alkyl-sn-glycero-3-phosphocholine; 1-(1-Alkenyl)-sn-glycero-3-phosphoethanolamine; O-1-Alk-1-enyl-2-acyl-sn-glycero-3-phosphoethanolamine; 1-Radyl-2-acyl-sn-glycero-3-phosphocholine; 2-Acyl-1-alkyl-sn-glycero-3-phosphate; 1-(1-Alkenyl)-sn-glycerol; 1-(1-Alkenyl)-sn-glycero-3-phosphate; 2-Acyl-1-(1-alkenyl)-sn-glycero-3-phosphate; Seminolipid; Galactosyl-1-alkyl-2-acylglycerol

This pathway is Ether lipid metabolism - Aspergillus clavatus.
KEGG pathway act00565
Class: Metabolism > Lipid metabolism

[Related pathways]
  Glycerophospholipid metabolism
